Organism: Salipaludibacillus keqinensis. Proteins placed by automatic annotation (unreviewed entries).

Sub-pathway: L-glutamate 5-semialdehyde from L-glutamate
Step 1 of 2: glutamate 5-kinase (EC 2.7.2.11). Genes: proB (CR194_06485, A0A323TN98)
  L-glutamate + ATP = L-glutamyl 5-phosphate + ADP [RHEA:14877]
Step 2 of 2: glutamate-5-semialdehyde dehydrogenase (EC 1.2.1.41). Genes: proA (CR194_06480, A0A323TM92)
  L-glutamate 5-semialdehyde + phosphate + NADP(+) = L-glutamyl 5-phosphate + NADPH + H(+) [RHEA:19541]

Sub-pathway: L-glutamate 5-semialdehyde from L-ornithine
Step 1 of 1: ornithine aminotransferase (EC 2.6.1.13). Genes: rocD (CR194_18080, A0A323T9Q7)
  a 2-oxocarboxylate + L-ornithine = L-glutamate 5-semialdehyde + an L-alpha-amino acid [RHEA:13877]

Sub-pathway: L-proline from L-glutamate 5-semialdehyde
Step 1 of 1: pyrroline-5-carboxylate reductase (EC 1.5.1.2). Genes: proC (CR194_11790, A0A323TH59)
  L-proline + NAD(+) = (S)-1-pyrroline-5-carboxylate + NADH + 2 H(+) [RHEA:14105]
  L-proline + NADP(+) = (S)-1-pyrroline-5-carboxylate + NADPH + 2 H(+) [RHEA:14109]
Step 1 of 1: pyrroline-5-carboxylate reductase (EC 1.5.1.2). Genes: proC (CR194_05865, A0A323TJT6), proC (CR194_01415, A0A323TJU1), proC (CR194_02400, A0A323TNW0)
  L-proline + NADP(+) = (S)-1-pyrroline-5-carboxylate + NADPH + 2 H(+) [RHEA:14109]
  L-proline + NAD(+) = (S)-1-pyrroline-5-carboxylate + NADH + 2 H(+) [RHEA:14105]

Pathway: L-proline biosynthesis (amino-acid biosynthesis) in Salipaludibacillus keqinensis.
